One subsystem of EMBL GEMs Helicobacter typhlonius, a genome-scale metabolic model of Helicobacter typhlonius: 5 reactions and 4 genes.
The model file names no subsystems; reactions are grouped by the subsystem or pathway that their identifiers have in BiGG, VMH, KEGG or MetaCyc, so a group may be only a fragment of its pathway.

1. Malic enzyme (NAD), EC 1.1.1.39
   L-Malate + Nicotinamide adenine dinucleotide => CO2 + Nicotinamide adenine dinucleotide - reduced + Pyruvate  (cytosol)
   Genes: WP_081951510.1

2. Malic enzyme (NADP), EC 1.1.1.40
   L-Malate + Nicotinamide adenine dinucleotide phosphate => CO2 + Nicotinamide adenine dinucleotide phosphate - reduced + Pyruvate  (cytosol)
   Genes: WP_081951510.1

3. Inorganic diphosphatase, EC 3.6.1.1
   H2O + Diphosphate => H+ + 2 Phosphate  (cytosol)
   Genes: ppa [WP_034328182_1] or BN2458_RS00835 [WP_034343981_1]

4. Inorganic triphosphatase, EC 3.6.1.25
   H2O + Inorganic triphosphate => H+ + Phosphate + Diphosphate  (cytosol)
   Genes: BN2458_RS00835 [WP_034343981_1]

5. Phosphoenolpyruvate carboxylase, EC 4.1.1.31
   CO2 + H2O + Phosphoenolpyruvate => H+ + Oxaloacetate + Phosphate  (cytosol)
   Genes: BN2458_RS09220 [WP_081951346_1]

Genes: WP_081951510.1, ppa, BN2458_RS00835, BN2458_RS09220

Subsystem: Anaplerotic Reactions